# signalling > receptor kinases > leucine rich repeat IV;signalling > receptor kinases > leucine rich repeat XIII;signalling > receptor kinases > leucine rich repeat XII;signalling > receptor kinases > leucine rich repeat XI;stress > biotic > PR-proteins;hormone metabolism > brassinosteroid

Organism: Chlamydomonas reinhardtii
Source: MapMan bin assignment (MapMan 3, JGI v5.5)

signalling > receptor kinases > leucine rich repeat IV;signalling > receptor kinases > leucine rich repeat XIII;signalling > receptor kinases > leucine rich repeat XII;signalling > receptor kinases > leucine rich repeat XI;stress > biotic > PR-proteins;hormone metabolism > brassinosteroid > signal transduction (1):
CHLRE_07g318551v5

Parent bin: signalling > receptor kinases > leucine rich repeat IV;signalling > receptor kinases > leucine rich repeat XIII;signalling > receptor kinases > leucine rich repeat XII;signalling > receptor kinases > leucine rich repeat XI;stress > biotic > PR-proteins;hormone metabolism
Child terms with annotated genes: signalling > receptor kinases > leucine rich repeat IV;signalling > receptor kinases > leucine rich repeat XIII;signalling > receptor kinases > leucine rich repeat XII;signalling > receptor kinases > leucine rich repeat XI;stress > biotic > PR-proteins;hormone metabolism > brassinosteroid > signal transduction (1)
